One subsystem of EMBL GEMs Thalassobaculum salexigens DSM 19539, a genome-scale metabolic model of Thalassobaculum salexigens DSM 19539: 71 reactions and 63 genes.
The model file names no subsystems; reactions are grouped by the subsystem or pathway that their identifiers have in BiGG, VMH, KEGG or MetaCyc, so a group may be only a fragment of its pathway.

1. 2 Phosphoglycolate transport inout via proton symport
   H+ [extracellular space] + 2-Phosphoglycolate [extracellular space] <-> 2-Phosphoglycolate [cytosol] + H+ [cytosol]

2. 4-hydroxy-L-threonine transport
   4-Hydroxy-L-threonine [extracellular space] <-> 4-Hydroxy-L-threonine [periplasm]
   Genes: WP_028792562.1

3. 5 Methylthio D ribose transport inout via proton symport
   5-Methylthio-D-ribose [extracellular space] + H+ [extracellular space] <-> 5-Methylthio-D-ribose [cytosol] + H+ [cytosol]

4. 4 aminobenzoate extracellular to cytosol
   4-Aminobenzoate [extracellular space] <-> 4-Aminobenzoate [cytosol]

5. Acetoin transport via ABC system
   ATP [cytosol] + H2O [cytosol] + R Acetoin [extracellular space] -> ADP [cytosol] + H+ [cytosol] + Phosphate [cytosol] + R Acetoin [cytosol]

6. Adenosine transport in via proton symport
   Adenosine [extracellular space] + H+ [extracellular space] -> Adenosine [cytosol] + H+ [cytosol]
   Genes: WP_028793899.1

7. Agmatine/putrescine antiporter (periplasm)
   Putrescine [cytosol] + Agmatine [periplasm] <-> Agmatine [cytosol] + Putrescine [periplasm]

8. L-alanine transport via ABC system
   ATP [cytosol] + H2O [cytosol] + L-Alanine [extracellular space] -> ADP [cytosol] + L-Alanine [cytosol] + H+ [cytosol] + Phosphate [cytosol]
   Genes: WP_028792875.1 and WP_028793508.1 and WP_028794360.1 and WP_028795794.1 and WP_051244139.1

9. L-arabinose transport via ABC system, EC 3.6.3.17
   ATP [cytosol] + H2O [cytosol] + L-Arabinose [extracellular space] -> ADP [cytosol] + L-Arabinose [cytosol] + H+ [cytosol] + Phosphate [cytosol]
   Genes: WP_051244704.1

10. L-arabinose transport via proton symport
   L-Arabinose [extracellular space] + H+ [extracellular space] <-> L-Arabinose [cytosol] + H+ [cytosol]
   Genes: WP_051244391.1

11. Cadminum transport out via antiport
   Cadmium [cytosol] + H+ [extracellular space] + Potassium [extracellular space] -> H+ [cytosol] + Potassium [cytosol] + Cadmium [extracellular space]
   Genes: WP_028793122.1

12. Choline sulfate transport in via ABC system
   ATP [cytosol] + H2O [cytosol] + Choline sulfate [extracellular space] -> ADP [cytosol] + H+ [cytosol] + Phosphate [cytosol] + Choline sulfate [cytosol]

13. Citrate transport in via Ni complex
   Citrate [extracellular space] + H+ [extracellular space] + Nickel [extracellular space] -> Citrate [cytosol] + H+ [cytosol] + Nickel [cytosol]

14. Cobalt (Co+2) transport via diffusion (extracellular to cytoplasm)
   Co2+ [cytosol] <-> Co2+ [extracellular space]
   Genes: WP_084618980.1

15. Cytidine transport in via proton symport
   Cytidine [extracellular space] + H+ [extracellular space] -> Cytidine [cytosol] + H+ [cytosol]
   Genes: WP_028793899.1

16. Diacetyl transport out via proton antiport
   H+ [extracellular space] + Diacetyl [cytosol] -> H+ [cytosol] + Diacetyl [extracellular space]

17. Dodecanoate transport via proton symport
   Dodecanoate (n-C12:0) [periplasm] + H+ [periplasm] -> Dodecanoate (n-C12:0) [cytosol] + H+ [cytosol]
   Genes: WP_028794922.1

18. Dextrin transport in via proton symport
   H+ [extracellular space] + Dextrin [extracellular space] -> H+ [cytosol] + Dextrin [cytosol]

19. Dihydroxyacetone transport via facilitated diffusion
   Dihydroxyacetone [extracellular space] <-> Dihydroxyacetone [cytosol]

20. Dipeptide transport via ABC system  cgly
   ATP [cytosol] + H2O [cytosol] + Cys-Gly [extracellular space] -> ADP [cytosol] + Cys-Gly [cytosol] + H+ [cytosol] + Phosphate [cytosol]
   Genes: WP_028793205.1 and WP_028795780.1 and WP_038015151.1 and WP_051245059.1

21. 1-deoxy-d-xyluose transport
   1-deoxy-D-xylulose [extracellular space] <-> 1-deoxy-D-xylulose [periplasm]
   Genes: WP_028792562.1

22. Iron (II) transport via ABC system
   ATP [cytosol] + H2O [cytosol] + Fe2+ [extracellular space] -> ADP [cytosol] + Fe2+ [cytosol] + H+ [cytosol] + Phosphate [cytosol]
   Genes: WP_028795694.1 or (WP_028793422.1 and WP_051244431.1)

23. Iron (III) transport via ABC system, EC 3.6.3.30
   ATP [cytosol] + H2O [cytosol] + Fe3+ [extracellular space] -> ADP [cytosol] + Fe3+ [cytosol] + H+ [cytosol] + Phosphate [cytosol]
   Genes: WP_028793422.1 and WP_051244431.1

24. Folate transport via proton simport
   H+ [extracellular space] + Folate [extracellular space] <-> H+ [cytosol] + Folate [cytosol]

25. D-fructose transport via PEP:Pyr PTS
   Phosphoenolpyruvate [cytosol] + D-Fructose [extracellular space] -> D-Fructose 1-phosphate [cytosol] + Pyruvate [cytosol]
   Genes: WP_028793400.1 or (WP_028793261.1 and WP_028793262.1 and WP_028793400.1)

26. D-galactonate transport via proton symport, reversible
   D-Galactonate [extracellular space] + H+ [extracellular space] <-> D-Galactonate [cytosol] + H+ [cytosol]
   Genes: WP_028793850.1

27. Galactarate transport in via proton symport
   H+ [extracellular space] + D Galactarate [extracellular space] -> H+ [cytosol] + D Galactarate [cytosol]
   Genes: WP_051244580.1

28. Galactitol transport via PEP:Pyr PTS
   Phosphoenolpyruvate [cytosol] + Galactitol [extracellular space] -> Galactitol 1-phosphate [cytosol] + Pyruvate [cytosol]

29. D-glucose transport via ABC system, EC 3.6.3.17
   ATP [cytosol] + H2O [cytosol] + D-Glucose [extracellular space] -> ADP [cytosol] + D-Glucose [cytosol] + H+ [cytosol] + Phosphate [cytosol]
   Genes: WP_028794511.1 and WP_028794512.1 and WP_038014075.1

30. L-glutamate transport via ABC system, EC 3.6.3.21
   ATP [cytosol] + H2O [cytosol] + L-Glutamate [extracellular space] -> ADP [cytosol] + L-Glutamate [cytosol] + H+ [cytosol] + Phosphate [cytosol]
   Genes: WP_028794782.1 and WP_028794784.1

31. Glycine transport via ABC system
   ATP [cytosol] + H2O [cytosol] + Glycine [periplasm] -> ADP [cytosol] + Glycine [cytosol] + H+ [cytosol] + Phosphate [cytosol]
   Genes: WP_028794773.1 and WP_028794774.1 and WP_028794775.1 and WP_038014192.1

32. Glycine betaine transport via proton symport, reversible
   Glycine betaine [extracellular space] + H+ [extracellular space] <-> Glycine betaine [cytosol] + H+ [cytosol]
   Genes: WP_028795061.1

33. Sn-Glycerol 3-phosphate transport via ABC system, EC 3.6.3.20
   ATP [cytosol] + H2O [cytosol] + Glycerol 3-phosphate [extracellular space] -> ADP [cytosol] + Glycerol 3-phosphate [cytosol] + H+ [cytosol] + Phosphate [cytosol]
   Genes: (WP_028795743.1 and WP_028795745.1 and WP_038015206.1) or (WP_028794349.1 and WP_028794350.1 and WP_028794351.1 and WP_028794352.1)

34. Hexadecanoate transport via proton symport
   H+ [extracellular space] + Hexadecanoate (n-C16:0) [extracellular space] -> H+ [cytosol] + Hexadecanoate (n-C16:0) [cytosol]
   Genes: WP_028792660.1

35. Hexadecanoate transport via proton symport
   H+ [periplasm] + Hexadecanoate (n-C16:0) [periplasm] -> H+ [cytosol] + Hexadecanoate (n-C16:0) [cytosol]
   Genes: WP_028792660.1

36. Mercury transport
   Hg2+ [extracellular space] <-> Hg2+ [cytosol]

37. L-isoleucine transport via ABC system
   ATP [cytosol] + H2O [cytosol] + L-Isoleucine [extracellular space] -> ADP [cytosol] + H+ [cytosol] + L-Isoleucine [cytosol] + Phosphate [cytosol]
   Genes: WP_028792875.1 and WP_028793508.1 and WP_028794360.1 and WP_028795794.1 and WP_051244139.1

38. Inositol transport in via proton symport
   H+ [extracellular space] + Myo-Inositol [extracellular space] <-> H+ [cytosol] + Myo-Inositol [cytosol]

39. L-leucine transport via ABC system
   ATP [cytosol] + H2O [cytosol] + L-Leucine [extracellular space] -> ADP [cytosol] + H+ [cytosol] + L-Leucine [cytosol] + Phosphate [cytosol]
   Genes: WP_028792875.1 and WP_028793508.1 and WP_028794360.1 and WP_028795794.1 and WP_051244139.1

40. L lysine transport out via proton antiport reversible
   L-Lysine [cytosol] + H+ [extracellular space] -> H+ [cytosol] + L-Lysine [extracellular space]
   Genes: WP_028795045.1

41. D malate transport in via proton symport
   H+ [extracellular space] + D-Malate [extracellular space] -> H+ [cytosol] + D-Malate [cytosol]

42. Na+/malate symporter
   L-Malate [extracellular space] + Sodium [extracellular space] -> L-Malate [periplasm] + Sodium [periplasm]
   Genes: WP_051244900.1

43. Malate transport via diffusion (periplasm to cytosol)
   H+ [periplasm] + L-Malate [periplasm] <-> H+ [cytosol] + L-Malate [cytosol]

44. Maltose transport via ABC system, EC 3.6.3.19
   ATP [cytosol] + H2O [cytosol] + Maltose [extracellular space] -> ADP [cytosol] + H+ [cytosol] + Maltose [cytosol] + Phosphate [cytosol]
   Genes: WP_028794511.1 and WP_028794512.1 and WP_038014075.1

45. MALTHPabc
   ATP [cytosol] + H2O [cytosol] + Maltoheptaose [extracellular space] -> ADP [cytosol] + H+ [cytosol] + Maltoheptaose [cytosol] + Phosphate [cytosol]
   Genes: WP_028794511.1 and WP_028794512.1 and WP_038014075.1

46. MAN6P transport inout via proton symport
   H+ [extracellular space] + D-Mannose 6-phosphate [extracellular space] <-> H+ [cytosol] + D-Mannose 6-phosphate [cytosol]

47. Magnesium transport in/out via permease (no H+)
   Magnesium [extracellular space] -> Magnesium [cytosol]
   Genes: WP_028792539.1 or WP_084618952.1 or WP_084618980.1

48. Manganese transport via ABC system, EC 3.6.3.35
   ATP [cytosol] + H2O [cytosol] + Mn2+ [extracellular space] -> ADP [cytosol] + H+ [cytosol] + Mn2+ [cytosol] + Phosphate [cytosol]
   Genes: WP_028793545.1 and WP_028793546.1 and WP_028793547.1 and WP_038013754.1

49. Sodium proton antiporter (H:NA is 2)
   Sodium [cytosol] + 2 H+ [extracellular space] -> 2 H+ [cytosol] + Sodium [extracellular space]
   Genes: WP_028793036.1

50. Ammonia ireversible transport (periplasm)
   H+ [periplasm] + Ammonium [periplasm] -> H+ [cytosol] + Ammonium [cytosol]
   Genes: WP_028796025.1 or WP_084618689.1

51. O-antigen unit (O5) translocase
   H+ [periplasm] + Undecaprenyl diphosphate galactose-rhamnose-mannose-abequose-acetyl [cytosol] -> H+ [cytosol] + Undecaprenyl diphosphate galactose-rhamnose-mannose-abequose-acetyl [periplasm]

52. O-antigen unit (O5) translocase
   Undecaprenyl diphosphate galactose-rhamnose-mannose-abequose-acetyl [periplasm] -> Undecaprenyl diphosphate galactose-rhamnose-mannose-abequose-acetyl [extracellular space]

53. Octadecanoate transport via proton symport
   H+ [extracellular space] + Octadecanoate (n-C18:0) [extracellular space] -> H+ [cytosol] + Octadecanoate (n-C18:0) [cytosol]
   Genes: WP_028792660.1

54. Pdima translocase
   Phthiocerol dimycocerosate A (Mtb) [cytosol] -> Phthiocerol dimycocerosate A (Mtb) [extracellular space]

55. Phosphate transport via ABC system, EC 3.6.3.27
   ATP [cytosol] + H2O [cytosol] + Phosphate [extracellular space] -> ADP [cytosol] + H+ [cytosol] + 2 Phosphate [cytosol]
   Genes: WP_028796166.1

56. Phosphate transport in/out via three Na+ symporter
   3 Sodium [extracellular space] + Phosphate [extracellular space] -> 3 Sodium [cytosol] + Phosphate [cytosol]
   Genes: WP_028794445.1

57. D-ribose transport via ABC system, EC 3.6.3.17
   ATP [cytosol] + H2O [cytosol] + D-Ribose [extracellular space] -> ADP [cytosol] + H+ [cytosol] + Phosphate [cytosol] + D-Ribose [cytosol]
   Genes: WP_028794511.1 and WP_028794512.1 and WP_038014075.1

58. L-rhamnose transport (ATP-dependent)
   ATP [cytosol] + H2O [cytosol] + L-Rhamnose [extracellular space] -> ADP [cytosol] + H+ [cytosol] + Phosphate [cytosol] + L-Rhamnose [cytosol]
   Genes: WP_028793204.1 and WP_028793205.1 and WP_028796060.1 and WP_028796061.1 and WP_051245234.1

59. Sulfate transport in via proton symport
   H+ [extracellular space] + Sulfate [extracellular space] -> H+ [cytosol] + Sulfate [cytosol]
   Genes: WP_028794067.1 or WP_084618925.1

60. Sulfur diffusion
   Sulfur [extracellular space] <-> Sulfur [cytosol]
   Genes: none (spontaneous)

61. Sucrose transport via PEP:Pyr PTS
   Phosphoenolpyruvate [cytosol] + Sucrose [extracellular space] -> Pyruvate [cytosol] + Sucrose 6-phosphate [cytosol]

62. Tartrate/succinate antiporter
   Succinate [cytosol] + L-tartrate [extracellular space] <-> L-tartrate [cytosol] + Succinate [extracellular space]

63. Thymidine transport in via proton symport
   H+ [extracellular space] + Thymidine [extracellular space] -> H+ [cytosol] + Thymidine [cytosol]
   Genes: WP_028793899.1

64. Trehalose  transport via ABC system
   ATP [cytosol] + H2O [cytosol] + Trehalose [extracellular space] -> ADP [cytosol] + H+ [cytosol] + Phosphate [cytosol] + Trehalose [cytosol]
   Genes: WP_028794511.1 and WP_028794512.1 and WP_038014075.1

65. Trehalose transport via PEP:Pyr PTS, EC 2.7.1.69
   Phosphoenolpyruvate [cytosol] + Trehalose [extracellular space] -> Pyruvate [cytosol] + Alpha,alpha'-Trehalose 6-phosphate [cytosol]

66. Tetradecanoate transport via proton symport
   H+ [extracellular space] + Tetradecanoate (n-C14:0) [extracellular space] -> H+ [cytosol] + Tetradecanoate (n-C14:0) [cytosol]
   Genes: WP_028792660.1

67. Tetradecanoate transport via proton symport
   H+ [periplasm] + Tetradecanoate (n-C14:0) [periplasm] -> H+ [cytosol] + Tetradecanoate (n-C14:0) [cytosol]
   Genes: WP_028794922.1

68. L-valine transport via ABC system
   ATP [cytosol] + H2O [cytosol] + L-Valine [extracellular space] -> ADP [cytosol] + H+ [cytosol] + Phosphate [cytosol] + L-Valine [cytosol]
   Genes: WP_028792875.1 and WP_028793508.1 and WP_028794360.1 and WP_028795794.1 and WP_051244139.1

69. Zinc transport out via antiport
   Zinc [cytosol] + H+ [extracellular space] + Potassium [extracellular space] -> H+ [cytosol] + Potassium [cytosol] + Zinc [extracellular space]
   Genes: WP_028793122.1

70. Copper transport via ABC system, EC 3.6.3.4
   ATP [cytosol] + H2O [cytosol] + Cu2+ [extracellular space] -> ADP [cytosol] + Cu2+ [cytosol] + H+ [cytosol] + Phosphate [cytosol]
   Genes: WP_028793593.1

71. Copper export via ATPase, EC 3.6.3.4
   ATP [cytosol] + Cu2+ [cytosol] + H2O [cytosol] -> ADP [cytosol] + H+ [cytosol] + Phosphate [cytosol] + Cu2+ [extracellular space]
   Genes: WP_028793227.1 or WP_028793593.1

Subsystem: Transport